# Bacterial secretion system - Leuconostoc gelidum JB7
KEGG pathway lge03070
Organism: Leuconostoc gelidum JB7 (Prokaryotes > Bacteria > Bacilli > Leuconostoc)
Genes are placed on KEGG's reference pathway by orthology. The organism may not use every step.
Class: Environmental Information Processing > Membrane transport

Genes:
C269_01690: preprotein translocase subunit SecE [K03073]
C269_06985: preprotein translocase subunit SecG [K03075]
secY (C269_02650): preprotein translocase subunit SecY [K03076]
secY (C269_08190): preprotein translocase subunit SecY [K03076]
C269_07160: protein translocase subunit [K03210]
C269_06995: membrane protein OxaA [K03217]
C269_09025: membrane protein OxaA [K03217]
C269_02670: preprotein translocase subunit SecA [K03070; EC 7.4.2.8]
C269_08350: preprotein translocase subunit SecA [K03070; EC 7.4.2.8]
C269_02920: signal recognition particle-docking protein FtsY [K03110]
C269_02930: signal recognition particle protein [K03106; EC 3.6.5.4]
